Organism: Paramesorhizobium leguminum. Proteins placed by automatic annotation (unreviewed entries).

Member: UDP-N-acetylglucosamine diphosphorylase (EC 2.7.7.23); glucosamine-1-phosphate N-acetyltransferase (EC 2.3.1.157). Genes: glmU (C7477_11968, A0A318T2H3)
  N-acetyl-alpha-D-glucosamine 1-phosphate + UTP + H(+) = UDP-N-acetyl-alpha-D-glucosamine + diphosphate [RHEA:13509]
  alpha-D-glucosamine 1-phosphate + acetyl-CoA = N-acetyl-alpha-D-glucosamine 1-phosphate + CoA + H(+) [RHEA:13725]
Member: UDP-3-O-(3-hydroxymyristoyl)glucosamine N-acyltransferase (EC 2.3.1.191). Genes: lpxD (C7477_10835, A0A318TH69)
  a UDP-3-O-[(3R)-3-hydroxyacyl]-alpha-D-glucosamine + a (3R)-hydroxyacyl-[ACP] = a UDP-2-N,3-O-bis[(3R)-3-hydroxyacyl]-alpha-D-glucosamine + holo-[ACP] + H(+) [RHEA:53836]

Pathway: LPS lipid A biosynthesis (bacterial outer membrane biogenesis) in Paramesorhizobium leguminum.
